Oxidative phosphorylation in Vibrio navarrensis

Class: Energy metabolism. Proteins placed by automatic annotation (unreviewed entries).

Member: cytochrome-c oxidase (EC 7.1.1.9). Genes: EA26_07870 (A0A099MD29)
  4 Fe(II)-[cytochrome c] + O2 + 8 H(+)(in) = 4 Fe(III)-[cytochrome c] + 2 H2O + 4 H(+)(out) [RHEA:11436]
Other members. Genes: EA26_07885 (A0A099LU92)
